Organism: Mycetocola lacteus. Proteins placed by automatic annotation (unreviewed entries).

Sub-pathway: phenylpyruvate from prephenate
Step 1 of 1: prephenate dehydratase (EC 4.2.1.51). Genes: pheA (D9V34_16425, A0A3L7AI69)
  prephenate + H(+) = 3-phenylpyruvate + CO2 + H2O [RHEA:21648]

Pathway: L-phenylalanine biosynthesis (amino-acid biosynthesis) in Mycetocola lacteus.
